MapMan bin: Coenzyme metabolism > iron-sulfur cluster assembly machinery > mitochondrial ISC system > assembly phase > adrenodoxin oxidoreductase
Species: Cardamine hirsuta
Database: MapMan bin assignment (PLAZA 5.0)
Identifier: 7.11.2.1.6
Parent bin: Coenzyme metabolism > iron-sulfur cluster assembly machinery > mitochondrial ISC system > assembly phase

Genes assigned to this bin (2):
- CARHR240270
- CARHR240280
